(S)-3-hydroxy-3-methylglutaryl-CoA degradation in Bucco capensis

Class: Metabolic intermediate metabolism. Proteins placed by automatic annotation (unreviewed entries).

Sub-pathway: acetoacetate from (S)-3-hydroxy-3-methylglutaryl-CoA
Step 1 of 1: hydroxymethylglutaryl-CoA lyase (EC 4.1.3.4). Genes: Hmgcl (BUCCAP_R13921, A0A7K9I1E9)
  (3S)-3-hydroxy-3-methylglutaryl-CoA = acetoacetate + acetyl-CoA [RHEA:24404]
